# Phosphotransferase system (PTS) - Acidiferrobacter thiooxydans
KEGG pathway aty02060
Organism: Acidiferrobacter thiooxydans (Prokaryotes > Bacteria > other Gammaproteobacteria > Acidiferrobacter)
The steps and any description are KEGG's general ones. This genome's genes are matched to them by orthology.
Only part of this genome's gene assignments is listed here.
Class: Environmental Information Processing > Membrane transport

## Interactions and regulation (reference wiring, genes placed by orthology)
* D-Mannose is linked to A9R16_013370 [manXa] (relation type not given).
* A9R16_013370 [manXa] is linked to D-Mannose 6-phosphate (relation type not given).

## Genes
* A9R16_013370: hypothetical protein [K02793; EC 2.7.1.191]
* ptsP (A9R16_013380): phosphoenolpyruvate--protein phosphotransferase [K08483; EC 2.7.3.9]
